Organism: Occallatibacter riparius DSM 25168, genome GCF_025264625.1 (Acidobacteriota); 23 of 26 orthologous groups of one pathway present.

- AlaS, Alanyl-tRNA synthetase (COG0013; EC 6.1.1.7): MOP44_RS06650 (WP_260795187.1, 917 aa), MOP44_RS07520 (WP_260795381.1, 446 aa)
  tRNA(Ala) + L-alanine + ATP = L-alanyl-tRNA(Ala) + AMP + diphosphate
- AsnS, Aspartyl/asparaginyl-tRNA synthetase (COG0017; EC 6.1.1.22): MOP44_RS08515 (WP_260795604.1, 473 aa)
  tRNA(Asn) + L-asparagine + ATP = L-asparaginyl-tRNA(Asn) + AMP + diphosphate + H(+)
- ArgS, Arginyl-tRNA synthetase (COG0018; EC 6.1.1.19): MOP44_RS25455 (WP_260793354.1, 674 aa)
  tRNA(Arg) + L-arginine + ATP = L-arginyl-tRNA(Arg) + AMP + diphosphate
- AspS, Aspartyl-tRNA synthetase (COG0173; EC 6.1.1.12): MOP44_RS03765 (WP_260794575.1, 628 aa), MOP44_RS04570 (WP_260794732.1, 623 aa)
  tRNA(Asp) + L-aspartate + ATP = L-aspartyl-tRNA(Asp) + AMP + diphosphate
- CysS, Cysteinyl-tRNA synthetase (COG0215; EC 6.1.1.16): MOP44_RS06030 (WP_260795041.1, 492 aa)
  tRNA(Cys) + L-cysteine + ATP = L-cysteinyl-tRNA(Cys) + AMP + diphosphate
- GatA, Asp-tRNAAsn/Glu-tRNAGln amidotransferase A subunit or related amidase (COG0154; EC 6.3.5.7): MOP44_RS00845 (WP_260794001.1, 561 aa), MOP44_RS01890 (WP_260794200.1, 641 aa), MOP44_RS07135 (WP_260795298.1, 618 aa), MOP44_RS09830 (WP_260795864.1, 484 aa), MOP44_RS24350 (WP_260793023.1, 443 aa), MOP44_RS24940 (WP_260793207.1, 469 aa)
  L-glutamyl-tRNA(Gln) + L-glutamine + ATP + H2O = L-glutaminyl-tRNA(Gln) + L-glutamate + ADP + phosphate + H(+)
- GatB, Asp-tRNAAsn/Glu-tRNAGln amidotransferase B subunit (COG0064): MOP44_RS10705 (WP_260796025.1, 492 aa)
- GatC, Asp-tRNAAsn/Glu-tRNAGln amidotransferase C subunit (COG0721): MOP44_RS09825 (WP_260795863.1, 103 aa)
- GlyS, Glycyl-tRNA synthetase beta subunit (COG0751; EC 6.1.1.14): MOP44_RS20195 (WP_260792180.1, 701 aa)
  tRNA(Gly) + glycine + ATP = glycyl-tRNA(Gly) + AMP + diphosphate
- GlyQ, Glycyl-tRNA synthetase alpha subunit (COG0752; EC 6.1.1.14): MOP44_RS20200 (WP_313901076.1, 304 aa)
  tRNA(Gly) + glycine + ATP = glycyl-tRNA(Gly) + AMP + diphosphate
- HisS, Histidyl-tRNA synthetase (COG0124; EC 6.1.1.21): MOP44_RS03760 (WP_260794573.1, 426 aa)
  tRNA(His) + L-histidine + ATP = L-histidyl-tRNA(His) + AMP + diphosphate + H(+)
- IleS, Isoleucyl-tRNA synthetase (COG0060; EC 6.1.1.5): MOP44_RS18125 (WP_260791659.1, 963 aa)
  tRNA(Ile) + L-isoleucine + ATP = L-isoleucyl-tRNA(Ile) + AMP + diphosphate
- LeuS, Leucyl-tRNA synthetase (COG0495; EC 6.1.1.4): MOP44_RS22170 (WP_260792587.1, 849 aa)
  tRNA(Leu) + L-leucine + ATP = L-leucyl-tRNA(Leu) + AMP + diphosphate
- LysU, Lysyl-tRNA synthetase (class II) (COG1190; EC 6.1.1.6): MOP44_RS21935 (WP_260792541.1, 557 aa)
  tRNA(Lys) + L-lysine + ATP = L-lysyl-tRNA(Lys) + AMP + diphosphate
- MetG, Methionyl-tRNA synthetase (COG0143; EC 6.1.1.10): MOP44_RS25465 (WP_260793358.1, 772 aa)
  tRNA(Met) + L-methionine + ATP = L-methionyl-tRNA(Met) + AMP + diphosphate
- PheS, Phenylalanyl-tRNA synthetase alpha subunit (COG0016; EC 6.1.1.20): MOP44_RS11165 (WP_260796115.1, 368 aa)
  tRNA(Phe) + L-phenylalanine + ATP = L-phenylalanyl-tRNA(Phe) + AMP + diphosphate + H(+)
- PheT, Phenylalanyl-tRNA synthetase beta subunit (COG0072; EC 6.1.1.20): MOP44_RS11155 (WP_260796113.1, 698 aa)
  tRNA(Phe) + L-phenylalanine + ATP = L-phenylalanyl-tRNA(Phe) + AMP + diphosphate + H(+)
- ProS, Prolyl-tRNA synthetase (COG0442; EC 6.1.1.15): MOP44_RS11920 (WP_260796256.1, 604 aa)
  tRNA(Pro) + L-proline + ATP = L-prolyl-tRNA(Pro) + AMP + diphosphate
- SerS, Seryl-tRNA synthetase (COG0172; EC 6.1.1.11): MOP44_RS15475 (WP_260790957.1, 441 aa)
  (1) tRNA(Ser) + L-serine + ATP = L-seryl-tRNA(Ser) + AMP + diphosphate + H(+). (2) tRNA(Sec) + L-serine + ATP = L-seryl-tRNA(Sec) + AMP + diphosphate + H(+)
- TrpS, Tryptophanyl-tRNA synthetase (COG0180; EC 6.1.1.2): MOP44_RS08530 (WP_260795607.1, 337 aa)
  tRNA(Trp) + L-tryptophan + ATP = L-tryptophyl-tRNA(Trp) + AMP + diphosphate + H(+)
- TyrS, Tyrosyl-tRNA synthetase (COG0162; EC 6.1.1.1): MOP44_RS07075 (WP_260795285.1, 422 aa)
  tRNA(Tyr) + L-tyrosine + ATP = L-tyrosyl-tRNA(Tyr) + AMP + diphosphate + H(+)
- ThrS, Threonyl-tRNA synthetase (COG0441; EC 6.1.1.3): MOP44_RS07700 (WP_260795422.1, 684 aa)
  tRNA(Thr) + L-threonine + ATP = L-threonyl-tRNA(Thr) + AMP + diphosphate + H(+)
- ValS, Valyl-tRNA synthetase (COG0525; EC 6.1.1.9): MOP44_RS12475 (WP_260796364.1, 930 aa)
  tRNA(Val) + L-valine + ATP = L-valyl-tRNA(Val) + AMP + diphosphate
Not found in this genome: GRS1 (COG0423), LysS (COG1384), SepRS (COG2024)

Pathway or system: Aminoacyl-tRNA synthetases.
